Coenzyme A biosynthesis in Ulvibacterium marinum

Class: Cofactor biosynthesis. Proteins placed by automatic annotation (unreviewed entries).

Sub-pathway: CoA from (R)-pantothenate
Step 1 of 5: pantothenate kinase (EC 2.7.1.33). Genes: coaX (D7Z94_05935, A0A3B0CBF0)
  (R)-pantothenate + ATP = (R)-4'-phosphopantothenate + ADP + H(+) [RHEA:16373]
Step 3 of 5: phosphopantothenoylcysteine decarboxylase (EC 4.1.1.36); phosphopantothenate--cysteine ligase (CTP) (EC 6.3.2.5). Genes: coaBC (D7Z94_11385, A0A3B0C6T3)
  N-[(R)-4-phosphopantothenoyl]-L-cysteine + H(+) = (R)-4'-phosphopantetheine + CO2 [RHEA:16793]
  (R)-4'-phosphopantothenate + L-cysteine + CTP = N-[(R)-4-phosphopantothenoyl]-L-cysteine + CMP + diphosphate + H(+) [RHEA:19397]
Step 4 of 5: pantetheine-phosphate adenylyltransferase (EC 2.7.7.3). Genes: coaD (D7Z94_19260, A0A3B0C1X5)
  (R)-4'-phosphopantetheine + ATP + H(+) = 3'-dephospho-CoA + diphosphate [RHEA:19801]
Step 5 of 5: dephospho-CoA kinase (EC 2.7.1.24). Genes: coaE (D7Z94_11355, A0A3B0CEM8)
  3'-dephospho-CoA + ATP = ADP + CoA + H(+) [RHEA:18245]
